Organism: Thalassotalea mangrovi. Proteins placed by automatic annotation (unreviewed entries).

Sub-pathway: pyridoxal 5'-phosphate from pyridoxine 5'-phosphate
Step 1 of 1: pyridoxal 5'-phosphate synthase (EC 1.4.3.5). Genes: pdxH (E8M12_01655, A0A4U1BAS7)
  pyridoxine 5'-phosphate + O2 = pyridoxal 5'-phosphate + H2O2 [RHEA:15149]
  pyridoxamine 5'-phosphate + O2 + H2O = pyridoxal 5'-phosphate + H2O2 + NH4(+) [RHEA:15817]

Pathway: pyridoxal 5'-phosphate salvage (cofactor metabolism) in Thalassotalea mangrovi.
